MapMan bin: RNA biosynthesis > RNA polymerase II-dependent transcription > transcription co-activation > TFIId complex > component TAF15
Species: Avicennia marina
Database: MapMan bin assignment (PLAZA 5.0)
Identifier: 15.3.4.2.10
Parent bin: RNA biosynthesis > RNA polymerase II-dependent transcription > transcription co-activation > TFIId complex

Genes assigned to this bin (1):
- MSTRG.26597
